Organism: Oryza sativa Japonica Group
Source: PlantRegMap (part 8 of 10)

Genes with the motif in their promoter, continued:
LOC_Os08g31360, LOC_Os08g31390, LOC_Os08g31420, LOC_Os08g31430, LOC_Os08g31450, LOC_Os08g31460, LOC_Os08g31480, LOC_Os08g31520, LOC_Os08g31550, LOC_Os08g31590, LOC_Os08g31649, LOC_Os08g31700, LOC_Os08g31730, LOC_Os08g31740, LOC_Os08g31769, LOC_Os08g31800, LOC_Os08g31810, LOC_Os08g31814, LOC_Os08g31840, LOC_Os08g31860, LOC_Os08g31900, LOC_Os08g31930, LOC_Os08g31950, LOC_Os08g31970, LOC_Os08g31990,
LOC_Os08g32060, LOC_Os08g32090, LOC_Os08g32130, LOC_Os08g32290, LOC_Os08g32310, LOC_Os08g32350, LOC_Os08g32360, LOC_Os08g32370, LOC_Os08g32380, LOC_Os08g32390, LOC_Os08g32400, LOC_Os08g32410, LOC_Os08g32430, LOC_Os08g32530, LOC_Os08g32540, LOC_Os08g32550, LOC_Os08g32560, LOC_Os08g32570, LOC_Os08g32600, LOC_Os08g32610, LOC_Os08g32690, LOC_Os08g32710, LOC_Os08g32720, LOC_Os08g32730, LOC_Os08g32750,
LOC_Os08g32770, LOC_Os08g32780, LOC_Os08g32800, LOC_Os08g32820, LOC_Os08g32840, LOC_Os08g32850, LOC_Os08g32900, LOC_Os08g32940, LOC_Os08g32980, LOC_Os08g32990, LOC_Os08g33010, LOC_Os08g33030, LOC_Os08g33090, LOC_Os08g33100, LOC_Os08g33120, LOC_Os08g33140, LOC_Os08g33154, LOC_Os08g33190, LOC_Os08g33200, LOC_Os08g33300, LOC_Os08g33370, LOC_Os08g33400, LOC_Os08g33440, LOC_Os08g33460, LOC_Os08g33470,
LOC_Os08g33530, LOC_Os08g33540, LOC_Os08g33620, LOC_Os08g33650, LOC_Os08g33700, LOC_Os08g33720, LOC_Os08g33740, LOC_Os08g33800, LOC_Os08g33820, LOC_Os08g33880, LOC_Os08g33890, LOC_Os08g33900, LOC_Os08g33920, LOC_Os08g33960, LOC_Os08g34040, LOC_Os08g34130, LOC_Os08g34150, LOC_Os08g34160, LOC_Os08g34249, LOC_Os08g34258, LOC_Os08g34270, LOC_Os08g34290, LOC_Os08g34300, LOC_Os08g34310, LOC_Os08g34330,
LOC_Os08g34340, LOC_Os08g34370, LOC_Os08g34620, LOC_Os08g34640, LOC_Os08g34660, LOC_Os08g34680, LOC_Os08g34690, LOC_Os08g34730, LOC_Os08g34740, LOC_Os08g34750, LOC_Os08g34760, LOC_Os08g34790, LOC_Os08g34820, LOC_Os08g34830, LOC_Os08g34850, LOC_Os08g34890, LOC_Os08g34910, LOC_Os08g34940, LOC_Os08g34960, LOC_Os08g34990, LOC_Os08g35050, LOC_Os08g35060, LOC_Os08g35120, LOC_Os08g35130, LOC_Os08g35140,
LOC_Os08g35150, LOC_Os08g35180, LOC_Os08g35240, LOC_Os08g35460, LOC_Os08g35470, LOC_Os08g35490, LOC_Os08g35530, LOC_Os08g35550, LOC_Os08g35665, LOC_Os08g35700, LOC_Os08g35730, LOC_Os08g35750, LOC_Os08g35770, LOC_Os08g35790, LOC_Os08g35800, LOC_Os08g35830, LOC_Os08g35850, LOC_Os08g35870, LOC_Os08g35880, LOC_Os08g35900, LOC_Os08g35920, LOC_Os08g35930, LOC_Os08g35948, LOC_Os08g35960, LOC_Os08g35970,
LOC_Os08g35980, LOC_Os08g36050, LOC_Os08g36060, LOC_Os08g36090, LOC_Os08g36170, LOC_Os08g36270, LOC_Os08g36350, LOC_Os08g36410, LOC_Os08g36550, LOC_Os08g36570, LOC_Os08g36600, LOC_Os08g36660, LOC_Os08g36690, LOC_Os08g36700, LOC_Os08g36750, LOC_Os08g36790, LOC_Os08g36800, LOC_Os08g36810, LOC_Os08g36840, LOC_Os08g36850, LOC_Os08g36940, LOC_Os08g36960, LOC_Os08g36994, LOC_Os08g37020, LOC_Os08g37050,
LOC_Os08g37070, LOC_Os08g37080, LOC_Os08g37090, LOC_Os08g37120, LOC_Os08g37130, LOC_Os08g37140, LOC_Os08g37240, LOC_Os08g37250, LOC_Os08g37260, LOC_Os08g37270, LOC_Os08g37280, LOC_Os08g37290, LOC_Os08g37310, LOC_Os08g37320, LOC_Os08g37345, LOC_Os08g37380, LOC_Os08g37550, LOC_Os08g37590, LOC_Os08g37605, LOC_Os08g37630, LOC_Os08g37720, LOC_Os08g37750, LOC_Os08g37800, LOC_Os08g37810, LOC_Os08g37874,
LOC_Os08g37904, LOC_Os08g37920, LOC_Os08g37940, LOC_Os08g37950, LOC_Os08g37960, LOC_Os08g38000, LOC_Os08g38110, LOC_Os08g38160, LOC_Os08g38190, LOC_Os08g38210, LOC_Os08g38330, LOC_Os08g38340, LOC_Os08g38350, LOC_Os08g38360, LOC_Os08g38450, LOC_Os08g38490, LOC_Os08g38500, LOC_Os08g38510, LOC_Os08g38520, LOC_Os08g38570, LOC_Os08g38590, LOC_Os08g38610, LOC_Os08g38640, LOC_Os08g38670, LOC_Os08g38680,
LOC_Os08g38690, LOC_Os08g38720, LOC_Os08g38730, LOC_Os08g38790, LOC_Os08g38860, LOC_Os08g38870, LOC_Os08g38950, LOC_Os08g39000, LOC_Os08g39030, LOC_Os08g39050, LOC_Os08g39070, LOC_Os08g39130, LOC_Os08g39140, LOC_Os08g39174, LOC_Os08g39200, LOC_Os08g39230, LOC_Os08g39260, LOC_Os08g39290, LOC_Os08g39320, LOC_Os08g39380, LOC_Os08g39420, LOC_Os08g39440, LOC_Os08g39470, LOC_Os08g39480, LOC_Os08g39490,
LOC_Os08g39600, LOC_Os08g39650, LOC_Os08g39670, LOC_Os08g39680, LOC_Os08g39810, LOC_Os08g39830, LOC_Os08g39880, LOC_Os08g39960, LOC_Os08g40000, LOC_Os08g40010, LOC_Os08g40020, LOC_Os08g40030, LOC_Os08g40070, LOC_Os08g40080, LOC_Os08g40100, LOC_Os08g40110, LOC_Os08g40120, LOC_Os08g40140, LOC_Os08g40170, LOC_Os08g40180, LOC_Os08g40190, LOC_Os08g40200, LOC_Os08g40210, LOC_Os08g40220, LOC_Os08g40230,
LOC_Os08g40240, LOC_Os08g40250, LOC_Os08g40350, LOC_Os08g40370, LOC_Os08g40410, LOC_Os08g40555, LOC_Os08g40570, LOC_Os08g40580, LOC_Os08g40610, LOC_Os08g40615, LOC_Os08g40630, LOC_Os08g40670, LOC_Os08g40720, LOC_Os08g40750, LOC_Os08g40780, LOC_Os08g40810, LOC_Os08g40860, LOC_Os08g40890, LOC_Os08g40919, LOC_Os08g40980, LOC_Os08g41000, LOC_Os08g41010, LOC_Os08g41040, LOC_Os08g41110, LOC_Os08g41250,
LOC_Os08g41300, LOC_Os08g41350, LOC_Os08g41370, LOC_Os08g41380, LOC_Os08g41410, LOC_Os08g41420, LOC_Os08g41430, LOC_Os08g41480, LOC_Os08g41590, LOC_Os08g41600, LOC_Os08g41630, LOC_Os08g41690, LOC_Os08g41710, LOC_Os08g41740, LOC_Os08g41770, LOC_Os08g41790, LOC_Os08g41810, LOC_Os08g41840, LOC_Os08g41860, LOC_Os08g41910, LOC_Os08g41920, LOC_Os08g41930, LOC_Os08g41940, LOC_Os08g42020, LOC_Os08g42040,
LOC_Os08g42110, LOC_Os08g42150, LOC_Os08g42170, LOC_Os08g42240, LOC_Os08g42380, LOC_Os08g42390, LOC_Os08g42430, LOC_Os08g42510, LOC_Os08g42540, LOC_Os08g42550, LOC_Os08g42580, LOC_Os08g42680, LOC_Os08g42690, LOC_Os08g42760, LOC_Os08g42770, LOC_Os08g42780, LOC_Os08g42790, LOC_Os08g42800, LOC_Os08g42820, LOC_Os08g42890, LOC_Os08g42910, LOC_Os08g42920, LOC_Os08g42950, LOC_Os08g43000, LOC_Os08g43040,
LOC_Os08g43080, LOC_Os08g43120, LOC_Os08g43200, LOC_Os08g43220, LOC_Os08g43300, LOC_Os08g43310, LOC_Os08g43320, LOC_Os08g43360, LOC_Os08g43410, LOC_Os08g43430, LOC_Os08g43480, LOC_Os08g43550, LOC_Os08g43570, LOC_Os08g43580, LOC_Os08g43590, LOC_Os08g43600, LOC_Os08g43630, LOC_Os08g43640, LOC_Os08g43850, LOC_Os08g44015, LOC_Os08g44030, LOC_Os08g44040, LOC_Os08g44060, LOC_Os08g44080, LOC_Os08g44124,
LOC_Os08g44150, LOC_Os08g44190, LOC_Os08g44210, LOC_Os08g44220, LOC_Os08g44240, LOC_Os08g44280, LOC_Os08g44300, LOC_Os08g44310, LOC_Os08g44330, LOC_Os08g44380, LOC_Os08g44410, LOC_Os08g44420, LOC_Os08g44440, LOC_Os08g44450, LOC_Os08g44460, LOC_Os08g44480, LOC_Os08g44490, LOC_Os08g44520, LOC_Os08g44530, LOC_Os08g44540, LOC_Os08g44560, LOC_Os08g44610, LOC_Os08g44650, LOC_Os08g44660, LOC_Os08g44740,
LOC_Os08g44900, LOC_Os08g44930, LOC_Os08g44960, LOC_Os08g44980, LOC_Os08g45000, LOC_Os08g45010, LOC_Os08g45040, LOC_Os08g45050, LOC_Os08g45080, LOC_Os08g45090, LOC_Os08g45120, LOC_Os08g45130, LOC_Os08g45140, LOC_Os08g45230, LOC_Os09g01020, LOC_Os09g01050, LOC_Os09g01090, LOC_Os09g01160, LOC_Os09g01280, LOC_Os09g01320, LOC_Os09g01360, LOC_Os09g01410, LOC_Os09g01490, LOC_Os09g01500, LOC_Os09g01580,
LOC_Os09g01600, LOC_Os09g01610, LOC_Os09g01620, LOC_Os09g01660, LOC_Os09g01670, LOC_Os09g01680, LOC_Os09g01690, LOC_Os09g01730, LOC_Os09g01800, LOC_Os09g01850, LOC_Os09g01900, LOC_Os09g01940, LOC_Os09g02070, LOC_Os09g02120, LOC_Os09g02200, LOC_Os09g02230, LOC_Os09g02300, LOC_Os09g02330, LOC_Os09g02350, LOC_Os09g02370, LOC_Os09g02420, LOC_Os09g02450, LOC_Os09g02490, LOC_Os09g02530, LOC_Os09g02580,
LOC_Os09g02630, LOC_Os09g02640, LOC_Os09g02690, LOC_Os09g02710, LOC_Os09g02810, LOC_Os09g02830, LOC_Os09g02840, LOC_Os09g02860, LOC_Os09g02870, LOC_Os09g02900, LOC_Os09g03050, LOC_Os09g03110, LOC_Os09g03150, LOC_Os09g03160, LOC_Os09g03210, LOC_Os09g03230, LOC_Os09g03250, LOC_Os09g03300, LOC_Os09g03330, LOC_Os09g03400, LOC_Os09g03460, LOC_Os09g03480, LOC_Os09g03540, LOC_Os09g03630, LOC_Os09g03640,
LOC_Os09g03680, LOC_Os09g03690, LOC_Os09g03780, LOC_Os09g03790, LOC_Os09g03820, LOC_Os09g03960, LOC_Os09g03980, LOC_Os09g04060, LOC_Os09g04080, LOC_Os09g04120, LOC_Os09g04200, LOC_Os09g04250, LOC_Os09g04360, LOC_Os09g04370, LOC_Os09g04380, LOC_Os09g04384, LOC_Os09g04410, LOC_Os09g04450, LOC_Os09g04480, LOC_Os09g04490, LOC_Os09g04500, LOC_Os09g04508, LOC_Os09g04550, LOC_Os09g04650, LOC_Os09g04670,
LOC_Os09g04710, LOC_Os09g04720, LOC_Os09g04910, LOC_Os09g05030, LOC_Os09g05040, LOC_Os09g06310, LOC_Os09g06330, LOC_Os09g06560, LOC_Os09g06634, LOC_Os09g06650, LOC_Os09g06760, LOC_Os09g06810, LOC_Os09g06880, LOC_Os09g06900, LOC_Os09g06990, LOC_Os09g07030, LOC_Os09g07040, LOC_Os09g07050, LOC_Os09g07110, LOC_Os09g07120, LOC_Os09g07150, LOC_Os09g07300, LOC_Os09g07330, LOC_Os09g07390, LOC_Os09g07420,
LOC_Os09g07440, LOC_Os09g07480, LOC_Os09g07490, LOC_Os09g07530, LOC_Os09g07540, LOC_Os09g07560, LOC_Os09g07570, LOC_Os09g07730, LOC_Os09g07770, LOC_Os09g07780, LOC_Os09g07820, LOC_Os09g07850, LOC_Os09g07900, LOC_Os09g07920, LOC_Os09g07960, LOC_Os09g07990, LOC_Os09g08000, LOC_Os09g08060, LOC_Os09g08150, LOC_Os09g08254, LOC_Os09g08330, LOC_Os09g08350, LOC_Os09g08370, LOC_Os09g08379, LOC_Os09g08430,
LOC_Os09g08460, LOC_Os09g08470, LOC_Os09g08490, LOC_Os09g08520, LOC_Os09g08550, LOC_Os09g08580, LOC_Os09g08590, LOC_Os09g08640, LOC_Os09g08730, LOC_Os09g08760, LOC_Os09g08970, LOC_Os09g09130, LOC_Os09g09210, LOC_Os09g09220, LOC_Os09g09310, LOC_Os09g09350, LOC_Os09g09360, LOC_Os09g09380, LOC_Os09g09430, LOC_Os09g09450, LOC_Os09g09460, LOC_Os09g09650, LOC_Os09g09790, LOC_Os09g09940, LOC_Os09g10000,
LOC_Os09g10020, LOC_Os09g10120, LOC_Os09g10140, LOC_Os09g10160, LOC_Os09g10230, LOC_Os09g10240, LOC_Os09g10250, LOC_Os09g10270, LOC_Os09g10280, LOC_Os09g10290, LOC_Os09g10300, LOC_Os09g10360, LOC_Os09g10400, LOC_Os09g10600, LOC_Os09g10610, LOC_Os09g10620, LOC_Os09g10630, LOC_Os09g10670, LOC_Os09g10710, LOC_Os09g10860, LOC_Os09g10910, LOC_Os09g10950, LOC_Os09g10960, LOC_Os09g10970, LOC_Os09g11005,
LOC_Os09g11050, LOC_Os09g11090, LOC_Os09g11130, LOC_Os09g11180, LOC_Os09g11200, LOC_Os09g11210, LOC_Os09g11240, LOC_Os09g11250, LOC_Os09g11290, LOC_Os09g11300, LOC_Os09g11310, LOC_Os09g11350, LOC_Os09g11410, LOC_Os09g11440, LOC_Os09g11540, LOC_Os09g11550, LOC_Os09g11580, LOC_Os09g11700, LOC_Os09g11710, LOC_Os09g11770, LOC_Os09g11800, LOC_Os09g11830, LOC_Os09g11840, LOC_Os09g12000, LOC_Os09g12050,
LOC_Os09g12070, LOC_Os09g12180, LOC_Os09g12210, LOC_Os09g12270, LOC_Os09g12390, LOC_Os09g12500, LOC_Os09g12510, LOC_Os09g12540, LOC_Os09g12550, LOC_Os09g12560, LOC_Os09g12580, LOC_Os09g12600, LOC_Os09g12615, LOC_Os09g12620, LOC_Os09g12680, LOC_Os09g12810, LOC_Os09g12910, LOC_Os09g12920, LOC_Os09g12950, LOC_Os09g12990, LOC_Os09g13110, LOC_Os09g13180, LOC_Os09g13220, LOC_Os09g13230, LOC_Os09g13360,
LOC_Os09g13420, LOC_Os09g13490, LOC_Os09g13530, LOC_Os09g13600, LOC_Os09g13680, LOC_Os09g13760, LOC_Os09g13910, LOC_Os09g13970, LOC_Os09g14050, LOC_Os09g14170, LOC_Os09g14190, LOC_Os09g14240, LOC_Os09g14260, LOC_Os09g14320, LOC_Os09g14350, LOC_Os09g14400, LOC_Os09g14540, LOC_Os09g14550, LOC_Os09g14630, LOC_Os09g14680, LOC_Os09g14690, LOC_Os09g14750, LOC_Os09g14820, LOC_Os09g14880, LOC_Os09g14890,
LOC_Os09g15150, LOC_Os09g15220, LOC_Os09g15250, LOC_Os09g15320, LOC_Os09g15389, LOC_Os09g15400, LOC_Os09g15510, LOC_Os09g15520, LOC_Os09g15530, LOC_Os09g15540, LOC_Os09g15550, LOC_Os09g15560, LOC_Os09g15590, LOC_Os09g15620, LOC_Os09g15660, LOC_Os09g15680, LOC_Os09g15690, LOC_Os09g15740, LOC_Os09g15750, LOC_Os09g15800, LOC_Os09g15810, LOC_Os09g15830, LOC_Os09g15840, LOC_Os09g15870, LOC_Os09g15880,
LOC_Os09g15970, LOC_Os09g15980, LOC_Os09g16000, LOC_Os09g16010, LOC_Os09g16070, LOC_Os09g16080, LOC_Os09g16140, LOC_Os09g16150, LOC_Os09g16320, LOC_Os09g16380, LOC_Os09g16420, LOC_Os09g16440, LOC_Os09g16500, LOC_Os09g16610, LOC_Os09g16710, LOC_Os09g16720, LOC_Os09g16780, LOC_Os09g16870, LOC_Os09g16910, LOC_Os09g16920, LOC_Os09g16940, LOC_Os09g16990, LOC_Os09g17040, LOC_Os09g17049, LOC_Os09g17080,
LOC_Os09g17120, LOC_Os09g17200, LOC_Os09g17270, LOC_Os09g17380, LOC_Os09g17440, LOC_Os09g17510, LOC_Os09g17620, LOC_Os09g17670, LOC_Os09g17680, LOC_Os09g17690, LOC_Os09g17700, LOC_Os09g17750, LOC_Os09g17780, LOC_Os09g17870, LOC_Os09g17930, LOC_Os09g18040, LOC_Os09g18050, LOC_Os09g18320, LOC_Os09g18330, LOC_Os09g18400, LOC_Os09g18450, LOC_Os09g18520, LOC_Os09g18540, LOC_Os09g19136, LOC_Os09g19150,
LOC_Os09g19210, LOC_Os09g19380, LOC_Os09g19390, LOC_Os09g19540, LOC_Os09g19570, LOC_Os09g19580, LOC_Os09g19650, LOC_Os09g19690, LOC_Os09g19700, LOC_Os09g19734, LOC_Os09g19750, LOC_Os09g19760, LOC_Os09g19780, LOC_Os09g19800, LOC_Os09g19830, LOC_Os09g19850, LOC_Os09g19880, LOC_Os09g19900, LOC_Os09g19910, LOC_Os09g19920, LOC_Os09g19940, LOC_Os09g19950, LOC_Os09g19980, LOC_Os09g19990, LOC_Os09g20010,
LOC_Os09g20020, LOC_Os09g20050, LOC_Os09g20210, LOC_Os09g20270, LOC_Os09g20300, LOC_Os09g20310, LOC_Os09g20320, LOC_Os09g20340, LOC_Os09g20350, LOC_Os09g20390, LOC_Os09g20410, LOC_Os09g20420, LOC_Os09g20470, LOC_Os09g20490, LOC_Os09g20510, LOC_Os09g20520, LOC_Os09g20530, LOC_Os09g20550, LOC_Os09g20560, LOC_Os09g20570, LOC_Os09g20590, LOC_Os09g20600, LOC_Os09g20630, LOC_Os09g20650, LOC_Os09g20700,
LOC_Os09g20740, LOC_Os09g20770, LOC_Os09g20790, LOC_Os09g20800, LOC_Os09g20810, LOC_Os09g20820, LOC_Os09g20840, LOC_Os09g20870, LOC_Os09g20890, LOC_Os09g20910, LOC_Os09g20940, LOC_Os09g20960, LOC_Os09g20970, LOC_Os09g21030, LOC_Os09g21040, LOC_Os09g21050, LOC_Os09g21070, LOC_Os09g21090, LOC_Os09g21100, LOC_Os09g21110, LOC_Os09g21120, LOC_Os09g21130, LOC_Os09g21150, LOC_Os09g21160, LOC_Os09g21170,
LOC_Os09g21210, LOC_Os09g21240, LOC_Os09g21250, LOC_Os09g21260, LOC_Os09g21270, LOC_Os09g21350, LOC_Os09g21360, LOC_Os09g21410, LOC_Os09g21420, LOC_Os09g21460, LOC_Os09g21500, LOC_Os09g21510, LOC_Os09g21540, LOC_Os09g21590, LOC_Os09g21620, LOC_Os09g21630, LOC_Os09g21670, LOC_Os09g21689, LOC_Os09g21720, LOC_Os09g21780, LOC_Os09g21830, LOC_Os09g21840, LOC_Os09g21860, LOC_Os09g21900, LOC_Os09g21910,
LOC_Os09g22080, LOC_Os09g22140, LOC_Os09g22280, LOC_Os09g22320, LOC_Os09g22420, LOC_Os09g22430, LOC_Os09g22450, LOC_Os09g22490, LOC_Os09g22500, LOC_Os09g22550, LOC_Os09g23170, LOC_Os09g23180, LOC_Os09g23200, LOC_Os09g23260, LOC_Os09g23280, LOC_Os09g23290, LOC_Os09g23370, LOC_Os09g23380, LOC_Os09g23399, LOC_Os09g23410, LOC_Os09g23430, LOC_Os09g23440, LOC_Os09g23450, LOC_Os09g23460, LOC_Os09g23480,
LOC_Os09g23550, LOC_Os09g23570, LOC_Os09g23580, LOC_Os09g23630, LOC_Os09g23690, LOC_Os09g23700, LOC_Os09g23740, LOC_Os09g23770, LOC_Os09g23820, LOC_Os09g23850, LOC_Os09g23870, LOC_Os09g23894, LOC_Os09g23980, LOC_Os09g23990, LOC_Os09g24050, LOC_Os09g24200, LOC_Os09g24300, LOC_Os09g24320, LOC_Os09g24440, LOC_Os09g24480, LOC_Os09g24500, LOC_Os09g24520, LOC_Os09g24550, LOC_Os09g24560, LOC_Os09g24570,
LOC_Os09g24610, LOC_Os09g24630, LOC_Os09g24640, LOC_Os09g24660, LOC_Os09g24670, LOC_Os09g24680, LOC_Os09g24690, LOC_Os09g24730, LOC_Os09g24760, LOC_Os09g24770, LOC_Os09g24790, LOC_Os09g24800, LOC_Os09g24850, LOC_Os09g24890, LOC_Os09g24940, LOC_Os09g24954, LOC_Os09g25040, LOC_Os09g25050, LOC_Os09g25080, LOC_Os09g25100, LOC_Os09g25110, LOC_Os09g25150, LOC_Os09g25160, LOC_Os09g25220, LOC_Os09g25240,
LOC_Os09g25260, LOC_Os09g25310, LOC_Os09g25314, LOC_Os09g25370, LOC_Os09g25390, LOC_Os09g25440, LOC_Os09g25470, LOC_Os09g25480, LOC_Os09g25530, LOC_Os09g25580, LOC_Os09g25590, LOC_Os09g25600, LOC_Os09g25620, LOC_Os09g25700, LOC_Os09g25720, LOC_Os09g25740, LOC_Os09g25770, LOC_Os09g25784, LOC_Os09g25880, LOC_Os09g25900, LOC_Os09g25910, LOC_Os09g25934, LOC_Os09g25945, LOC_Os09g25950, LOC_Os09g26010,
LOC_Os09g26050, LOC_Os09g26060, LOC_Os09g26100, LOC_Os09g26110, LOC_Os09g26170, LOC_Os09g26190, LOC_Os09g26230, LOC_Os09g26240, LOC_Os09g26250, LOC_Os09g26270, LOC_Os09g26280, LOC_Os09g26350, LOC_Os09g26360, LOC_Os09g26400, LOC_Os09g26430, LOC_Os09g26470, LOC_Os09g26490, LOC_Os09g26510, LOC_Os09g26540, LOC_Os09g26550, LOC_Os09g26554, LOC_Os09g26580, LOC_Os09g26610, LOC_Os09g26650, LOC_Os09g26670,
LOC_Os09g26740, LOC_Os09g26760, LOC_Os09g26780, LOC_Os09g26800, LOC_Os09g26820, LOC_Os09g26890, LOC_Os09g26900, LOC_Os09g26910, LOC_Os09g27040, LOC_Os09g27060, LOC_Os09g27070, LOC_Os09g27090, LOC_Os09g27120, LOC_Os09g27140, LOC_Os09g27180, LOC_Os09g27190, LOC_Os09g27200, LOC_Os09g27240, LOC_Os09g27250, LOC_Os09g27270, LOC_Os09g27310, LOC_Os09g27380, LOC_Os09g27390, LOC_Os09g27410, LOC_Os09g27430,
LOC_Os09g27460, LOC_Os09g27470, LOC_Os09g27540, LOC_Os09g27550, LOC_Os09g27570, LOC_Os09g27610, LOC_Os09g27620, LOC_Os09g27640, LOC_Os09g27690, LOC_Os09g27734, LOC_Os09g27740, LOC_Os09g27850, LOC_Os09g27860, LOC_Os09g27880, LOC_Os09g27900, LOC_Os09g27950, LOC_Os09g27980, LOC_Os09g28050, LOC_Os09g28090, LOC_Os09g28150, LOC_Os09g28170, LOC_Os09g28190, LOC_Os09g28250, LOC_Os09g28270, LOC_Os09g28320,
LOC_Os09g28440, LOC_Os09g28470, LOC_Os09g28560, LOC_Os09g28580, LOC_Os09g28590, LOC_Os09g28660, LOC_Os09g28750, LOC_Os09g28810, LOC_Os09g28820, LOC_Os09g28850, LOC_Os09g28860, LOC_Os09g28920, LOC_Os09g28930, LOC_Os09g28940, LOC_Os09g29050, LOC_Os09g29060, LOC_Os09g29080, LOC_Os09g29150, LOC_Os09g29190, LOC_Os09g29270, LOC_Os09g29350, LOC_Os09g29370, LOC_Os09g29420, LOC_Os09g29430, LOC_Os09g29550,
LOC_Os09g29570, LOC_Os09g29610, LOC_Os09g29680, LOC_Os09g29750, LOC_Os09g29760, LOC_Os09g29790, LOC_Os09g29800, LOC_Os09g29840, LOC_Os09g29850, LOC_Os09g29860, LOC_Os09g29900, LOC_Os09g29910, LOC_Os09g29940, LOC_Os09g29950, LOC_Os09g29960, LOC_Os09g29990, LOC_Os09g30030, LOC_Os09g30050, LOC_Os09g30060, LOC_Os09g30140, LOC_Os09g30160, LOC_Os09g30170, LOC_Os09g30180, LOC_Os09g30190, LOC_Os09g30200,
LOC_Os09g30210, LOC_Os09g30290, LOC_Os09g30300, LOC_Os09g30310, LOC_Os09g30330, LOC_Os09g30410, LOC_Os09g30412, LOC_Os09g30466, LOC_Os09g30478, LOC_Os09g31050, LOC_Os09g31060, LOC_Os09g31120, LOC_Os09g31130, LOC_Os09g31140, LOC_Os09g31180, LOC_Os09g31190, LOC_Os09g31210, LOC_Os09g31280, LOC_Os09g31300, LOC_Os09g31310, LOC_Os09g31350, LOC_Os09g31380, LOC_Os09g31434, LOC_Os09g31438, LOC_Os09g31450,
LOC_Os09g31462, LOC_Os09g31482, LOC_Os09g31486, LOC_Os09g31490, LOC_Os09g31498, LOC_Os09g31518, LOC_Os09g31522, LOC_Os09g31990, LOC_Os09g32020, LOC_Os09g32025, LOC_Os09g32040, LOC_Os09g32050, LOC_Os09g32070, LOC_Os09g32095, LOC_Os09g32120, LOC_Os09g32130, LOC_Os09g32140, LOC_Os09g32169, LOC_Os09g32190, LOC_Os09g32200, LOC_Os09g32220, LOC_Os09g32240, LOC_Os09g32250, LOC_Os09g32274, LOC_Os09g32290,
LOC_Os09g32300, LOC_Os09g32350, LOC_Os09g32360, LOC_Os09g32370, LOC_Os09g32380, LOC_Os09g32430, LOC_Os09g32440, LOC_Os09g32500, LOC_Os09g32510, LOC_Os09g32520, LOC_Os09g32540, LOC_Os09g32570, LOC_Os09g32590, LOC_Os09g32650, LOC_Os09g32660, LOC_Os09g32690, LOC_Os09g32710, LOC_Os09g32750, LOC_Os09g32800, LOC_Os09g32830, LOC_Os09g32850, LOC_Os09g32860, LOC_Os09g32870, LOC_Os09g32890, LOC_Os09g32940,
LOC_Os09g32944, LOC_Os09g32948, LOC_Os09g32968, LOC_Os09g32972, LOC_Os09g32976, LOC_Os09g33470, LOC_Os09g33480, LOC_Os09g33540, LOC_Os09g33559, LOC_Os09g33650, LOC_Os09g33710, LOC_Os09g33740, LOC_Os09g33770, LOC_Os09g33820, LOC_Os09g33830, LOC_Os09g33870, LOC_Os09g33882, LOC_Os09g33920, LOC_Os09g33960, LOC_Os09g33992, LOC_Os09g34000, LOC_Os09g34010, LOC_Os09g34120, LOC_Os09g34130, LOC_Os09g34160,
LOC_Os09g34190, LOC_Os09g34214, LOC_Os09g34240, LOC_Os09g34250, LOC_Os09g34260, LOC_Os09g34330, LOC_Os09g34860, LOC_Os09g34880, LOC_Os09g34910, LOC_Os09g34930, LOC_Os09g34950, LOC_Os09g35000, LOC_Os09g35580, LOC_Os09g35600, LOC_Os09g35620, LOC_Os09g35640, LOC_Os09g35670, LOC_Os09g35690, LOC_Os09g35720, LOC_Os09g35740, LOC_Os09g35770, LOC_Os09g35830, LOC_Os09g35870, LOC_Os09g35900, LOC_Os09g35910,
LOC_Os09g35960, LOC_Os09g35970, LOC_Os09g36000, LOC_Os09g36010, LOC_Os09g36030, LOC_Os09g36050, LOC_Os09g36060, LOC_Os09g36080, LOC_Os09g36090, LOC_Os09g36100, LOC_Os09g36120, LOC_Os09g36180, LOC_Os09g36190, LOC_Os09g36200, LOC_Os09g36220, LOC_Os09g36230, LOC_Os09g36240, LOC_Os09g36250, LOC_Os09g36370, LOC_Os09g36420, LOC_Os09g36430, LOC_Os09g36440, LOC_Os09g36460, LOC_Os09g36480, LOC_Os09g36490,
LOC_Os09g36500, LOC_Os09g36510, LOC_Os09g36530, LOC_Os09g36540, LOC_Os09g36550, LOC_Os09g36590, LOC_Os09g36619, LOC_Os09g36640, LOC_Os09g36650, LOC_Os09g36660, LOC_Os09g36670, LOC_Os09g36690, LOC_Os09g36710, LOC_Os09g36735, LOC_Os09g36740, LOC_Os09g36760, LOC_Os09g36800, LOC_Os09g36810, LOC_Os09g36820, LOC_Os09g36830, LOC_Os09g36840, LOC_Os09g36860, LOC_Os09g36870, LOC_Os09g36890, LOC_Os09g36900,
LOC_Os09g36930, LOC_Os09g36950, LOC_Os09g36982, LOC_Os09g37006, LOC_Os09g37050, LOC_Os09g37200, LOC_Os09g37260, LOC_Os09g37290, LOC_Os09g37320, LOC_Os09g37344, LOC_Os09g37360, LOC_Os09g37446, LOC_Os09g37570, LOC_Os09g37580, LOC_Os09g37680, LOC_Os09g37760, LOC_Os09g37770, LOC_Os09g37830, LOC_Os09g37880, LOC_Os09g37890, LOC_Os09g37910, LOC_Os09g37920, LOC_Os09g37930, LOC_Os09g37949, LOC_Os09g37990,
LOC_Os09g38020, LOC_Os09g38050, LOC_Os09g38060, LOC_Os09g38150, LOC_Os09g38200, LOC_Os09g38239, LOC_Os09g38300, LOC_Os09g38310, LOC_Os09g38330, LOC_Os09g38360, LOC_Os09g38370, LOC_Os09g38400, LOC_Os09g38500, LOC_Os09g38510, LOC_Os09g38530, LOC_Os09g38540, LOC_Os09g38600, LOC_Os09g38610, LOC_Os09g38680, LOC_Os09g38720, LOC_Os09g38730, LOC_Os09g38740, LOC_Os09g38750, LOC_Os09g38755, LOC_Os09g38800,
LOC_Os09g38890, LOC_Os09g39034, LOC_Os09g39100, LOC_Os09g39120, LOC_Os09g39130, LOC_Os09g39160, LOC_Os09g39170, LOC_Os09g39180, LOC_Os09g39220, LOC_Os09g39260, LOC_Os09g39320, LOC_Os09g39330, LOC_Os09g39360, LOC_Os09g39370, LOC_Os09g39380, LOC_Os09g39390, LOC_Os09g39500, LOC_Os09g39540, LOC_Os09g39550, LOC_Os09g39590, LOC_Os09g39594, LOC_Os09g39630, LOC_Os09g39640, LOC_Os09g39660, LOC_Os09g39700,
LOC_Os09g39754, LOC_Os09g39810, LOC_Os09g39890, LOC_Os09g39950, LOC_Os09g40010, LOC_Os09g40018, LOC_Os09g40030, LOC_Os09g40050, LOC_Os09g40060, LOC_Os10g01006, LOC_Os10g01060, LOC_Os10g01070, LOC_Os10g01150, LOC_Os10g01430, LOC_Os10g01450, LOC_Os10g01520, LOC_Os10g01540, LOC_Os10g01580, LOC_Os10g01710, LOC_Os10g01800, LOC_Os10g01820, LOC_Os10g01840, LOC_Os10g01910, LOC_Os10g02050, LOC_Os10g02120,
LOC_Os10g02250, LOC_Os10g02340, LOC_Os10g02350, LOC_Os10g02400, LOC_Os10g02470, LOC_Os10g02509, LOC_Os10g02610, LOC_Os10g02650, LOC_Os10g02670, LOC_Os10g02680, LOC_Os10g02720, LOC_Os10g02780, LOC_Os10g02830, LOC_Os10g02940, LOC_Os10g02950, LOC_Os10g02980, LOC_Os10g03090, LOC_Os10g03120, LOC_Os10g03220, LOC_Os10g03270, LOC_Os10g03280, LOC_Os10g03300, LOC_Os10g03310, LOC_Os10g03360, LOC_Os10g03430,
LOC_Os10g03530, LOC_Os10g03540, LOC_Os10g03550, LOC_Os10g03590, LOC_Os10g03610, LOC_Os10g03630, LOC_Os10g03720, LOC_Os10g03780, LOC_Os10g03800, LOC_Os10g03840, LOC_Os10g03855, LOC_Os10g03960, LOC_Os10g04000, LOC_Os10g04010, LOC_Os10g04030, LOC_Os10g04060, LOC_Os10g04074, LOC_Os10g04342, LOC_Os10g04600, LOC_Os10g04610, LOC_Os10g04630, LOC_Os10g04750, LOC_Os10g04760, LOC_Os10g04770, LOC_Os10g04780,
LOC_Os10g04850, LOC_Os10g04880, LOC_Os10g05000, LOC_Os10g05010, LOC_Os10g05050, LOC_Os10g05088, LOC_Os10g05120, LOC_Os10g05140, LOC_Os10g05150, LOC_Os10g05180, LOC_Os10g05200, LOC_Os10g05210, LOC_Os10g05220, LOC_Os10g05240, LOC_Os10g05329, LOC_Os10g05360, LOC_Os10g05430, LOC_Os10g05490, LOC_Os10g05500, LOC_Os10g05520, LOC_Os10g05530, LOC_Os10g05540, LOC_Os10g05550, LOC_Os10g05560, LOC_Os10g05590,
LOC_Os10g05710, LOC_Os10g05800, LOC_Os10g05880, LOC_Os10g05900, LOC_Os10g05910, LOC_Os10g05930, LOC_Os10g05940, LOC_Os10g06030, LOC_Os10g06080, LOC_Os10g06100, LOC_Os10g06330, LOC_Os10g06360, LOC_Os10g06390, LOC_Os10g06510, LOC_Os10g06540, LOC_Os10g06560, LOC_Os10g06580, LOC_Os10g06600, LOC_Os10g06620, LOC_Os10g06650, LOC_Os10g06670, LOC_Os10g06690, LOC_Os10g06700, LOC_Os10g06710, LOC_Os10g06730,
LOC_Os10g06740, LOC_Os10g06760, LOC_Os10g06770, LOC_Os10g06780, LOC_Os10g06800, LOC_Os10g06810, LOC_Os10g06890, LOC_Os10g06930, LOC_Os10g06939, LOC_Os10g06970, LOC_Os10g07060, LOC_Os10g07080, LOC_Os10g07114, LOC_Os10g07120, LOC_Os10g07130, LOC_Os10g07280, LOC_Os10g07310, LOC_Os10g07340, LOC_Os10g07420, LOC_Os10g07430, LOC_Os10g07440, LOC_Os10g07450, LOC_Os10g07460, LOC_Os10g07546, LOC_Os10g07554,
LOC_Os10g07966, LOC_Os10g08002, LOC_Os10g08011, LOC_Os10g08014, LOC_Os10g08110, LOC_Os10g08120, LOC_Os10g08180, LOC_Os10g08260, LOC_Os10g08340, LOC_Os10g08430, LOC_Os10g08490, LOC_Os10g08500, LOC_Os10g08550, LOC_Os10g08570, LOC_Os10g08580, LOC_Os10g08620, LOC_Os10g08670, LOC_Os10g08680, LOC_Os10g08740, LOC_Os10g08750, LOC_Os10g08830, LOC_Os10g08840, LOC_Os10g08850, LOC_Os10g08879, LOC_Os10g08930,
LOC_Os10g08940, LOC_Os10g08950, LOC_Os10g08960, LOC_Os10g08980, LOC_Os10g09090, LOC_Os10g09130, LOC_Os10g09150, LOC_Os10g09200, LOC_Os10g09240, LOC_Os10g09290, LOC_Os10g09430, LOC_Os10g09450, LOC_Os10g09600, LOC_Os10g09680, LOC_Os10g09684, LOC_Os10g09700, LOC_Os10g09710, LOC_Os10g09750, LOC_Os10g09790, LOC_Os10g09800, LOC_Os10g09820, LOC_Os10g09830, LOC_Os10g09880, LOC_Os10g09890, LOC_Os10g09900,
LOC_Os10g09950, LOC_Os10g09990, LOC_Os10g10020, LOC_Os10g10080, LOC_Os10g10140, LOC_Os10g10214, LOC_Os10g10230, LOC_Os10g10260, LOC_Os10g10270, LOC_Os10g10280, LOC_Os10g10310, LOC_Os10g10390, LOC_Os10g10410, LOC_Os10g10420, LOC_Os10g10450, LOC_Os10g10500, LOC_Os10g10550, LOC_Os10g10560, LOC_Os10g10630, LOC_Os10g10680, LOC_Os10g10720, LOC_Os10g10724, LOC_Os10g10794, LOC_Os10g10880, LOC_Os10g10890,
LOC_Os10g10904, LOC_Os10g10929, LOC_Os10g10960, LOC_Os10g11150, LOC_Os10g11160, LOC_Os10g11220, LOC_Os10g11340, LOC_Os10g11384, LOC_Os10g11400, LOC_Os10g11520, LOC_Os10g11630, LOC_Os10g11640, LOC_Os10g11672, LOC_Os10g11710, LOC_Os10g11730, LOC_Os10g11750, LOC_Os10g11770, LOC_Os10g12090, LOC_Os10g12160, LOC_Os10g12200, LOC_Os10g12240, LOC_Os10g12300, LOC_Os10g12320, LOC_Os10g12330, LOC_Os10g12354

Regulon: LOC_Os04g57340 targets
